Fatty acid biosynthesis in Fuscovulum blasticum DSM 2131

Class: Lipid metabolism. Proteins placed by automatic annotation (unreviewed entries).

Member: enoyl-[acyl-carrier-protein] reductase (NADH) (EC 1.3.1.9). Genes: C5F44_16325 (A0A2T4J4M4), C5F44_14660 (A0A2T4J5U2)
  a 2,3-saturated acyl-[ACP] + NAD(+) = a (2E)-enoyl-[ACP] + NADH + H(+) [RHEA:10240]
Member: beta-ketoacyl-[acyl-carrier-protein] synthase III (EC 2.3.1.180). Genes: fabH (C5F44_07435, A0A2T4JB34)
  malonyl-[ACP] + acetyl-CoA + H(+) = 3-oxobutanoyl-[ACP] + CO2 + CoA [RHEA:12080]
Member: 3-hydroxyacyl-[acyl-carrier-protein] dehydratase (EC 4.2.1.59). Genes: C5F44_16315 (A0A2T4J4N2)
  a (3R)-hydroxyacyl-[ACP] = a (2E)-enoyl-[ACP] + H2O [RHEA:13097]
Member: 3-oxoacyl-[acyl-carrier-protein] reductase (EC 1.1.1.100). Genes: C5F44_06965 (A0A2T4JAU4)
  a (3R)-hydroxyacyl-[ACP] + NADP(+) = a 3-oxoacyl-[ACP] + NADPH + H(+) [RHEA:17397]
Member: beta-ketoacyl-[acyl-carrier-protein] synthase I (EC 2.3.1.41); beta-ketoacyl-[acyl-carrier-protein] synthase II (EC 2.3.1.179). Genes: fabF (C5F44_08490, A0A2T4JA88)
  a fatty acyl-[ACP] + malonyl-[ACP] + H(+) = a 3-oxoacyl-[ACP] + holo-[ACP] + CO2 [RHEA:22836]
  (9Z)-hexadecenoyl-[ACP] + malonyl-[ACP] + H(+) = 3-oxo-(11Z)-octadecenoyl-[ACP] + holo-[ACP] + CO2 [RHEA:55040]
Other members. Genes: accB (C5F44_14185, A0A2T4J5Y6), acpP (C5F44_06960, A0A2T4JAV2)
